MapMan bin: Protein homeostasis > ubiquitin-proteasome system > ubiquitin-fold protein deconjugation > ubiquitin deconjugation > OTU deubiquitinase activities > deubiquitinase (OTU5)
Species: Ceratophyllum demersum
Database: MapMan bin assignment (PLAZA 5.0)
Identifier: 19.2.3.1.2.4
Parent bin: Protein homeostasis > ubiquitin-proteasome system > ubiquitin-fold protein deconjugation > ubiquitin deconjugation > OTU deubiquitinase activities

Genes assigned to this bin (1):
- CDE04G3078
